Protein lipoylation via endogenous pathway in Corynebacterium urealyticum DSM 7109

Class: Protein modification. Proteins placed by automatic annotation (unreviewed entries).

Sub-pathway: protein N(6)-(lipoyl)lysine from octanoyl-[acyl-carrier-protein]
Step 1 of 2: lipoyl(octanoyl) transferase (EC 2.3.1.181). Genes: lipB (cu1248, B1VHG7)
  octanoyl-[ACP] + L-lysyl-[protein] = N(6)-octanoyl-L-lysyl-[protein] + holo-[ACP] + H(+) [RHEA:17665]
